Phytohormone action > salicylic acid
Lupinus albus, MapMan bin assignment (PLAZA 5.0)

Identifier: 11.8
Parent bin: Phytohormone action
Child terms with annotated genes: Phytohormone action > salicylic acid > biosynthesis (1); Phytohormone action > salicylic acid > perception and signal transduction (2); Phytohormone action > salicylic acid > conjugation and degradation (1); Phytohormone action > salicylic acid > transport (2)

Phytohormone action > salicylic acid > biosynthesis (1):
Lalb_Chr07g0192981

Phytohormone action > salicylic acid > perception and signal transduction (2):
Lalb_Chr18g0057771, Lalb_Chr17g0348171

Phytohormone action > salicylic acid > conjugation and degradation (1):
Lalb_Chr13g0295591

Phytohormone action > salicylic acid > transport (2):
Lalb_Chr01g0002211, Lalb_Chr19g0138911
